Organism: Sequoiadendron giganteum
Source: MapMan bin assignment (PLAZA 5.0)

Genes assigned to this bin (1):
- SEGI_10447

MapMan bin: Coenzyme metabolism > tetrapyrrol biosynthesis > heme biosynthesis and modification > phytochromobilin synthase
Identifier: 7.12.5.3
Parent bin: Coenzyme metabolism > tetrapyrrol biosynthesis > heme biosynthesis and modification
